Organism: Aquilegia oxysepala
Source: MapMan bin assignment (PLAZA 5.0)

Genes assigned to this bin (2):
- Aqoxy5G04302
- Aqoxy5G04304

MapMan bin: Carbohydrate metabolism > trehalose metabolism > trehalase
Identifier: 3.3.3
Parent bin: Carbohydrate metabolism > trehalose metabolism
